A KEGG organism pathway
Organism: Sulfolobus acidocaldarius SUSAZ (Prokaryotes > Archaea > Thermoproteota > Sulfolobus)
Genes are placed on KEGG's reference pathway by orthology. The organism may not use every step.

Reaction sequence 1 (genes listed for only part of it)
1) Palmitoyl-CoA => trans-Hexadec-2-enoyl-CoA. Palmitoyl-CoA + FAD <=> trans-Hexadec-2-enoyl-CoA + FADH2 (R01279, EC 1.3.8.7). Catalysed by acyl-CoA dehydrogenase: SUSAZ_08120.
2) trans-Hexadec-2-enoyl-CoA <=> (S)-3-Hydroxyhexadecanoyl-CoA. (S)-3-Hydroxyhexadecanoyl-CoA <=> trans-Hexadec-2-enoyl-CoA + H2O (R04738, EC 4.2.1.17). Catalysed by enoyl-CoA hydratase: SUSAZ_10740.
3) (S)-3-Hydroxyhexadecanoyl-CoA <=> 3-Oxopalmitoyl-CoA. Reaction R04737. No gene is listed for this step.
4) 3-Oxopalmitoyl-CoA <=> Tetradecanoyl-CoA + Acetyl-CoA. Tetradecanoyl-CoA + Acetyl-CoA <=> CoA + 3-Oxopalmitoyl-CoA (R03991, EC 2.3.1.16). Catalysed by acetyl-CoA acyltransferase: SUSAZ_05200.
5) Tetradecanoyl-CoA => trans-Tetradec-2-enoyl-CoA. Tetradecanoyl-CoA + FAD <=> trans-Tetradec-2-enoyl-CoA + FADH2 (R03990, EC 1.3.8.7). Catalysed by acyl-CoA dehydrogenase: SUSAZ_08120.
6) trans-Tetradec-2-enoyl-CoA <=> (S)-3-Hydroxytetradecanoyl-CoA. (S)-3-Hydroxytetradecanoyl-CoA <=> trans-Tetradec-2-enoyl-CoA + H2O (R04740, EC 4.2.1.17). Catalysed by enoyl-CoA hydratase: SUSAZ_10740.
7) (S)-3-Hydroxytetradecanoyl-CoA <=> 3-Oxotetradecanoyl-CoA. Reaction R04739. No gene is listed for this step.
8) 3-Oxotetradecanoyl-CoA <=> Lauroyl-CoA + Acetyl-CoA. Lauroyl-CoA + Acetyl-CoA <=> CoA + 3-Oxotetradecanoyl-CoA (R03858, EC 2.3.1.16). Catalysed by acetyl-CoA acyltransferase: SUSAZ_05200.
9) Lauroyl-CoA => 2-trans-Dodecenoyl-CoA. Lauroyl-CoA + FAD <=> 2-trans-Dodecenoyl-CoA + FADH2 (R03857, EC 1.3.8.7). Catalysed by acyl-CoA dehydrogenase: SUSAZ_08120.
10) 2-trans-Dodecenoyl-CoA <=> (S)-3-Hydroxydodecanoyl-CoA. (S)-3-Hydroxydodecanoyl-CoA <=> 2-trans-Dodecenoyl-CoA + H2O (R04170, EC 4.2.1.17). Catalysed by enoyl-CoA hydratase: SUSAZ_10740.
11) (S)-3-Hydroxydodecanoyl-CoA <=> 3-Oxododecanoyl-CoA. Reaction R04741. No gene is listed for this step.
12) 3-Oxododecanoyl-CoA <=> Decanoyl-CoA + Acetyl-CoA. Decanoyl-CoA + Acetyl-CoA <=> CoA + 3-Oxododecanoyl-CoA (R04742, EC 2.3.1.16). Catalysed by acetyl-CoA acyltransferase: SUSAZ_05200.
13) Decanoyl-CoA => trans-Dec-2-enoyl-CoA. Decanoyl-CoA + FAD <=> trans-Dec-2-enoyl-CoA + FADH2 (R04754, EC 1.3.8.7). Catalysed by acyl-CoA dehydrogenase: SUSAZ_08120.
14) trans-Dec-2-enoyl-CoA <=> (S)-Hydroxydecanoyl-CoA. (S)-Hydroxydecanoyl-CoA <=> trans-Dec-2-enoyl-CoA + H2O (R04744, EC 4.2.1.17). Catalysed by enoyl-CoA hydratase: SUSAZ_10740.
15) (S)-Hydroxydecanoyl-CoA <=> 3-Oxodecanoyl-CoA. Reaction R04743. No gene is listed for this step.
16) 3-Oxodecanoyl-CoA <=> Octanoyl-CoA + Acetyl-CoA. Octanoyl-CoA + Acetyl-CoA <=> CoA + 3-Oxodecanoyl-CoA (R03778, EC 2.3.1.16). Catalysed by acetyl-CoA acyltransferase: SUSAZ_05200.
17) Octanoyl-CoA => trans-Oct-2-enoyl-CoA. Octanoyl-CoA + FAD <=> trans-Oct-2-enoyl-CoA + FADH2 (R03777, EC 1.3.8.7). Catalysed by acyl-CoA dehydrogenase: SUSAZ_08120.
18) trans-Oct-2-enoyl-CoA <=> (S)-3-Hydroxyoctanoyl-CoA. (S)-3-Hydroxyoctanoyl-CoA <=> trans-Oct-2-enoyl-CoA + H2O (R04746, EC 4.2.1.17). Catalysed by enoyl-CoA hydratase: SUSAZ_10740.
19) (S)-3-Hydroxyoctanoyl-CoA <=> 3-Oxooctanoyl-CoA. Reaction R04745. No gene is listed for this step.
20) 3-Oxooctanoyl-CoA <=> Hexanoyl-CoA + Acetyl-CoA. Hexanoyl-CoA + Acetyl-CoA <=> CoA + 3-Oxooctanoyl-CoA (R04747, EC 2.3.1.16). Catalysed by acetyl-CoA acyltransferase: SUSAZ_05200.
21) Hexanoyl-CoA => trans-Hex-2-enoyl-CoA. Hexanoyl-CoA + FAD <=> trans-Hex-2-enoyl-CoA + FADH2 (R04751, EC 1.3.8.7). Catalysed by acyl-CoA dehydrogenase: SUSAZ_08120.
22) trans-Hex-2-enoyl-CoA <=> (S)-Hydroxyhexanoyl-CoA. (S)-Hydroxyhexanoyl-CoA <=> trans-Hex-2-enoyl-CoA + H2O (R04749, EC 4.2.1.17). Catalysed by enoyl-CoA hydratase: SUSAZ_10740.
23) (S)-Hydroxyhexanoyl-CoA <=> 3-Oxohexanoyl-CoA. Reaction R04748. No gene is listed for this step.
24) 3-Oxohexanoyl-CoA <=> Butanoyl-CoA + Acetyl-CoA. Acetyl-CoA + Butanoyl-CoA <=> CoA + 3-Oxohexanoyl-CoA (R01177, EC 2.3.1.16, 2.3.1.9). Catalysed by acetyl-CoA C-acetyltransferase: SUSAZ_04425, SUSAZ_05235, SUSAZ_06510, SUSAZ_08215, SUSAZ_10150, SUSAZ_10465, SUSAZ_10470, SUSAZ_10750; acetyl-CoA acyltransferase: SUSAZ_05200.
25) Butanoyl-CoA => Crotonoyl-CoA. Butanoyl-CoA + FAD <=> FADH2 + Crotonoyl-CoA (R01175, EC 1.3.8.7). Catalysed by acyl-CoA dehydrogenase: SUSAZ_08120.
26) Crotonoyl-CoA <=> (S)-3-Hydroxybutanoyl-CoA. (S)-3-Hydroxybutanoyl-CoA <=> Crotonoyl-CoA + H2O (R03026, EC 4.2.1.17). Catalysed by enoyl-CoA hydratase: SUSAZ_10740.
27) (S)-3-Hydroxybutanoyl-CoA <=> Acetoacetyl-CoA. Reaction R01975. No gene is listed for this step.
28) Acetoacetyl-CoA <=> Acetyl-CoA. 2 Acetyl-CoA <=> CoA + Acetoacetyl-CoA (R00238, EC 2.3.1.16, 2.3.1.9). Catalysed by acetyl-CoA C-acetyltransferase: SUSAZ_04425, SUSAZ_05235, SUSAZ_06510, SUSAZ_08215, SUSAZ_10150, SUSAZ_10465, SUSAZ_10470, SUSAZ_10750; acetyl-CoA acyltransferase: SUSAZ_05200.

Further reactions
Hexadecanoic acid <=> Palmitoyl-CoA. ATP + Hexadecanoic acid + CoA <=> AMP + Palmitoyl-CoA + Diphosphate (R01280, EC 6.2.1.3). Catalysed by long-chain-fatty-acid---CoA ligase: SUSAZ_05305, SUSAZ_05370, SUSAZ_09075, SUSAZ_10140.
Primary alcohol <=> Aldehyde. Primary alcohol + NAD+ <=> Aldehyde + NADH + H+ (R00623, EC 1.1.1.1). Catalysed by alcohol dehydrogenase, propanol-preferring: SUSAZ_09320, SUSAZ_10425.

The pathway described above: Fatty acid degradation - Sulfolobus acidocaldarius SUSAZ
KEGG pathway sacs00071
Class: Metabolism > Lipid metabolism

Modules complete in this genome
beta-Oxidation, acyl-CoA synthesis (M00086)
